Urate degradation in Novosphingobium silvae

Class: Purine metabolism. Proteins placed by automatic annotation (unreviewed entries).

Sub-pathway: (S)-allantoin from urate
Step 3 of 3: 2-oxo-4-hydroxy-4-carboxy-5-ureidoimidazoline decarboxylase (EC 4.1.1.97). Genes: uraD (GR702_05820, A0A7X4GES0)
  5-hydroxy-2-oxo-4-ureido-2,5-dihydro-1H-imidazole-5-carboxylate + H(+) = (S)-allantoin + CO2 [RHEA:26301]
